Target: Bmp6
Organism: Rattus norvegicus (translated from human by orthology)
Identifier: Q04906
Protein name: Bone morphogenetic protein 6

Regulation collected from pathway and interaction resources:
Bmpr1a (Bone morphogenetic protein receptor type-1A) acts on Bmp6 [CellCall, HINT, HPRD, PhosphoPoint, Wang; PMID 10504300, 11401330, 18070108]
A0A8I5ZXN2 acts on Bmp6 [CellCall, HPRD, PhosphoPoint, Wang; PMID 10504300, 11401330]
Acvr2a acts on Bmp6 [HPRD, PhosphoPoint; PMID 10504300]
Bmpr2 acts on Bmp6 [CellCall, HPRD, PhosphoPoint, Wang; PMID 11401330]
Signalling regulators without a cited paper, each inhibits Bmp6: A6HI02, Chrd [CellChatDB-cofactors, KEGG-MEDICUS, Wang]; A6JGB0, Grem1, Nbl1 [CellChatDB-cofactors, KEGG-MEDICUS]; A6JGI2, Bmp3, Lefty2 [CellChatDB-cofactors]
Signalling regulators without a cited paper, each activates Bmp6: A6HQV2, A6K9B6, Gli2 [Wang]
Esr1 induces transcription of Bmp6 [ExTRI, PAZAR, RegNetwork, TRED, DoRothEA confidence A; PMID 15040833, 16232348, 17574840]
A0A0G2JSI8 regulates transcription of Bmp6 [HTRIdb; PMID 20610535]
Smad4 (SMAD family member 4) represses transcription of Bmp6 [GOA; PMID 18539898]